Organism: Neophocaena asiaeorientalis asiaeorientalis. Proteins placed by automatic annotation (unreviewed entries).

Member: alkylglycerone-phosphate synthase (EC 2.5.1.26). Genes: AGPS (A0A341AD86)
  a long chain fatty alcohol + a 1-acylglycerone 3-phosphate = a 1-O-alkylglycerone 3-phosphate + a long-chain fatty acid + H(+) [RHEA:36171]
  1-hexadecanoylglycerone 3-phosphate + hexadecan-1-ol = 1-O-hexadecylglycerone 3-phosphate + hexadecanoate + H(+) [RHEA:40659]
  1-hexadecanoylglycerone 3-phosphate + a long-chain fatty acid = a 1-acylglycerone 3-phosphate + hexadecanoate [RHEA:40727]

Pathway: ether lipid biosynthesis (glycerolipid metabolism) in Neophocaena asiaeorientalis asiaeorientalis.
